Predicted complex PCBP1-SRARP
Organism: Homo sapiens
Complex Portal accession: CPX-12336

Components:
- PCBP1 (Poly(rC)-binding protein 1, UniProt Q15365)
- SRARP (Steroid receptor-associated and regulated protein, UniProt Q8NEQ6)

hu.MAP: huMAP3_02152.1
Evidence: machine learning method evidence used in automatic assertion (ECO:0008004)